L-histidine degradation into L-glutamate in Nonomuraea dietziae

Class: Amino-acid degradation. Proteins placed by automatic annotation (unreviewed entries).

Sub-pathway: N-formimidoyl-L-glutamate from L-histidine
Step 1 of 3: histidine ammonia-lyase (EC 4.3.1.3). Genes: FHR33_008614 (A0A7W5VJK7)
  L-histidine = trans-urocanate + NH4(+) [RHEA:21232]
Step 2 of 3: urocanate hydratase (EC 4.2.1.49). Genes: hutU (FHR33_003655, A0A7W5VA91)
  4-imidazolone-5-propanoate = trans-urocanate + H2O [RHEA:13101]
Step 3 of 3: imidazolonepropionase (EC 3.5.2.7). Genes: hutI (FHR33_003647, A0A7W5VHA1)
  4-imidazolone-5-propanoate + H2O = N-formimidoyl-L-glutamate [RHEA:23660]
